Organism: Desulfovibrio porci. Proteins placed by automatic annotation (unreviewed entries).

Member. Genes: hypF (FYJ44_02125, A0A6L5XIB0)
  C-terminal L-cysteinyl-[HypE protein] + carbamoyl phosphate + ATP + H2O = C-terminal S-carboxamide-L-cysteinyl-[HypE protein] + AMP + phosphate + diphosphate + H(+) [RHEA:55636]

Pathway: [NiFe] hydrogenase maturation (protein modification) in Desulfovibrio porci.
